Organism: Chenopodium quinoa
Source: MapMan bin assignment (PLAZA 5.0)

Genes assigned to this bin (2):
- LOC110700058 (copper transport protein ATX1-like)
- LOC110723252 (copper transport protein ATX1-like)

MapMan bin: Nutrient uptake > metal homeostasis > copper > uptake transport > copper chaperone (CCH)
Identifier: 25.4.3.2.2
Parent bin: Nutrient uptake > metal homeostasis > copper > uptake transport
